Organism: Gossypium hirsutum
Source: MapMan bin assignment (PLAZA 5.0)

Genes assigned to this bin (6):
Gohir.D10G084742, Gohir.A01G185740, Gohir.D09G084700, Gohir.A09G033900, Gohir.D09G034900, Gohir.A09G084800

MapMan bin: Cellular respiration > oxidative phosphorylation > cytochrome c reductase complex > component cytochrome c1
Identifier: 2.4.3.2
Parent bin: Cellular respiration > oxidative phosphorylation > cytochrome c reductase complex
